Selenocysteinyl-tRNA(Sec) biosynthesis in Canibacter oris

Class: Aminoacyl-tRNA biosynthesis. Proteins placed by automatic annotation (unreviewed entries).

Sub-pathway: L-seryl-tRNA(Sec) from L-serine and tRNA(Sec)
Step 1 of 1: serine--tRNA ligase (EC 6.1.1.11). Genes: serS (F5897_000721, A0A840DMY9)
  tRNA(Sec) + L-serine + ATP = L-seryl-tRNA(Sec) + AMP + diphosphate + H(+) [RHEA:42580]
  tRNA(Ser) + L-serine + ATP = L-seryl-tRNA(Ser) + AMP + diphosphate + H(+) [RHEA:12292]
